Organism: Glycine max
Source: MapMan bin assignment (MapMan store resource 533)

Genes assigned to this bin (2):
- LOC100779295 (brassinosteroid-related acyltransferase 1)
- LOC100803347 (brassinosteroid-related acyltransferase 1)

MapMan bin: Phytohormone action > brassinosteroid > conjugation and degradation > brassinosteroid acyltransferase (PIZZA)
Identifier: 11.3.3.4
Parent bin: Phytohormone action > brassinosteroid > conjugation and degradation
